S-adenosyl-L-methionine biosynthesis in Prosthecobacter gellanilyticus

Class: Amino-acid biosynthesis. Proteins placed by automatic annotation (unreviewed entries).

Sub-pathway: S-adenosyl-L-methionine from L-methionine
Step 1 of 1: methionine adenosyltransferase (EC 2.5.1.6). Genes: metK (BGE01nite_32740, A0A512MB70)
  L-methionine + ATP + H2O = S-adenosyl-L-methionine + phosphate + diphosphate [RHEA:21080]
